EMBL GEMs Janibacter terrae NBRC 107853: Methylglyoxal Metabolism
Organism: Janibacter terrae NBRC 107853
4 reactions and 7 genes.
The model file names no subsystems; reactions are grouped by the subsystem or pathway that their identifiers have in BiGG, VMH, KEGG or MetaCyc, so a group may be only a fragment of its pathway.

reaction | equation | compartment | EC | gene rule | PMID
Methylglyoxal synthase | Dihydroxyacetone phosphate -> Methylglyoxal + Phosphate | cytosol | 4.2.3.3 | WP_068329220.1 (can also be spontaneous) | -
Aldose reductase (methylglyoxal) | H+ + Methylglyoxal + NADPH -> Acetol + NADP+ | cytosol | 1.1.1.- | WP_068321700.1 or WP_068322999.1 or WP_068328363.1 | -
Lactoylglutathione lyase | Reduced glutathione + Methylglyoxal -> (R)-S-Lactoylglutathione | cytosol | 4.4.1.5 | WP_068329926.1 | -
Hydroxyacylglutathione hydrolase | H2O + (R)-S-Lactoylglutathione -> Reduced glutathione + H+ + D-Lactate | cytosol | 3.1.2.6 | WP_068323759.1 or WP_068327960.1 | -

Genes: WP_068321700.1, WP_068322999.1, WP_068328363.1, WP_068323759.1, WP_068327960.1, WP_068329926.1, WP_068329220.1